MapMan bin: Vesicle trafficking > ER export trafficking > protein cargo receptor activities > P24 GPI-anchor protein cargo receptor complex > component p24-delta
Species: Triticum aestivum
Database: MapMan bin assignment (PLAZA 5.0)
Identifier: 22.1.2.1.2
Parent bin: Vesicle trafficking > ER export trafficking > protein cargo receptor activities > P24 GPI-anchor protein cargo receptor complex

Genes assigned to this bin (12):
LOC543046, LOC123138429, LOC123051981, LOC123145679, LOC123187849, LOC123044099, LOC123112169, LOC123121711, LOC123103942, LOC123170359, LOC123128562, LOC123159397
